Guanine nucleotide-binding protein G(q) (Guanine nucleotide-binding protein G(q) subunit alpha, Gnaq, UniProt P82471)

Organism: Rattus norvegicus

Function:
Guanine nucleotide-binding proteins (G proteins) are involved as modulators or transducers in various transmembrane signaling systems.

Regulation:
G protein-coupled receptor activates (+) [Guanine nucleotide-binding protein G(q):Guanosine diphosphate]
[Guanine nucleotide-binding protein G(q):Guanosine triphosphate] activates (+) Phospholipase C, beta 1